Carbon fixation in photosynthetic organisms - Dissulfurimicrobium hydrothermale
KEGG pathway dhr00710
Organism: Dissulfurimicrobium hydrothermale (Prokaryotes > Bacteria > Deltaproteobacteria > Dissulfurimicrobium)
The steps and any description are KEGG's general ones. This genome's genes are matched to them by orthology.
Class: Metabolism > Energy metabolism

[Reductive pentose phosphate cycle (Calvin cycle) (module M00165, complete in this genome)]
1. CO2 + D-Ribulose 1,5-bisphosphate => 3-Phospho-D-glycerate. D-Ribulose 1,5-bisphosphate + CO2 + H2O <=> 2 3-Phospho-D-glycerate (R00024, EC 4.1.1.39). Catalysed by ribulose-bisphosphate carboxylase large chain: LGS26_02365.
2. 3-Phospho-D-glycerate => 3-Phospho-D-glyceroyl phosphate. ATP + 3-Phospho-D-glycerate <=> ADP + 3-Phospho-D-glyceroyl phosphate (R01512, EC 2.7.2.3). Catalysed by phosphoglycerate kinase: LGS26_02380, LGS26_08510.
3. 3-Phospho-D-glyceroyl phosphate => D-Glyceraldehyde 3-phosphate. D-Glyceraldehyde 3-phosphate + Orthophosphate + NAD+ <=> 3-Phospho-D-glyceroyl phosphate + NADH + H+ (R01061, EC 1.2.1.12). Catalysed by glyceraldehyde 3-phosphate dehydrogenase (phosphorylating): LGS26_02375, LGS26_08515, gap (LGS26_08525).
4. D-Glyceraldehyde 3-phosphate <=> Glycerone phosphate (R01015, EC 5.3.1.1). Catalysed by triosephosphate isomerase (TIM): tpiA (LGS26_08505).
5. D-Glyceraldehyde 3-phosphate + Glycerone phosphate => D-Fructose 1,6-bisphosphate. D-Fructose 1,6-bisphosphate <=> Glycerone phosphate + D-Glyceraldehyde 3-phosphate (R01068, EC 4.1.2.13). Catalysed by fructose-bisphosphate aldolase, class II: fba (LGS26_02340), LGS26_03835.
6. D-Fructose 1,6-bisphosphate => D-Fructose 6-phosphate. D-Fructose 1,6-bisphosphate + H2O <=> D-Fructose 6-phosphate + Orthophosphate (R00762, EC 3.1.3.11). Catalysed by fructose-1,6-bisphosphatase II: glpX (LGS26_02360); fructose-1,6-bisphosphatase I: fbp (LGS26_09055).
7. D-Fructose 6-phosphate + D-Glyceraldehyde 3-phosphate <=> D-Erythrose 4-phosphate + D-Xylulose 5-phosphate (R01067, EC 2.2.1.1). Catalysed by transketolase: LGS26_00075, tkt (LGS26_02330).
8. D-Erythrose 4-phosphate + Glycerone phosphate => Sedoheptulose 1,7-bisphosphate. Sedoheptulose 1,7-bisphosphate <=> Glycerone phosphate + D-Erythrose 4-phosphate (R01829, EC 4.1.2.13). Catalysed by fructose-bisphosphate aldolase, class II: fba, LGS26_03835.
9. From the product of step 7: D-Erythrose 4-phosphate + D-Fructose 6-phosphate => Sedoheptulose 7-phosphate + D-Glyceraldehyde 3-phosphate. Sedoheptulose 7-phosphate + D-Glyceraldehyde 3-phosphate <=> D-Erythrose 4-phosphate + D-Fructose 6-phosphate (R08575, EC 2.2.1.2). Catalysed by transaldolase: fsa (LGS26_02950).
10. From the product of step 8: Sedoheptulose 1,7-bisphosphate => Sedoheptulose 7-phosphate. Reaction R01845. No gene is listed for this step.
11. Sedoheptulose 7-phosphate + D-Glyceraldehyde 3-phosphate <=> D-Ribose 5-phosphate + D-Xylulose 5-phosphate (R01641, EC 2.2.1.1). Catalysed by transketolase: LGS26_00075, tkt.
12. D-Ribose 5-phosphate <=> D-Ribulose 5-phosphate (R01056, EC 5.3.1.6). Catalysed by ribose 5-phosphate isomerase B: rpiB (LGS26_04910).
13. From the product of step 11: D-Xylulose 5-phosphate => D-Ribulose 5-phosphate. D-Ribulose 5-phosphate <=> D-Xylulose 5-phosphate (R01529, EC 5.1.3.1). Catalysed by ribulose-phosphate 3-epimerase: rpe (LGS26_02345), rpe (LGS26_03965).
14. D-Ribulose 5-phosphate => D-Ribulose 1,5-bisphosphate. ATP + D-Ribulose 5-phosphate <=> ADP + D-Ribulose 1,5-bisphosphate (R01523, EC 2.7.1.19). Catalysed by phosphoribulokinase: LGS26_02370.

[Further reactions]
Oxaloacetate => (S)-Malate. (S)-Malate + NAD+ <=> Oxaloacetate + NADH + H+ (R00342, EC 1.1.1.37). Catalysed by malate dehydrogenase: mdh (LGS26_02985).
Pyruvate => Phosphoenolpyruvate. ATP + Pyruvate + Orthophosphate <=> AMP + Phosphoenolpyruvate + Diphosphate (R00206, EC 2.7.9.1). Catalysed by pyruvate, orthophosphate dikinase: LGS26_08520.

[Modules complete in this genome]
Reductive pentose phosphate cycle (Calvin cycle) (M00165)
